KDO(2)-lipid A biosynthesis in Craterilacuibacter sinensis

Class: Glycolipid biosynthesis. Proteins placed by automatic annotation (unreviewed entries).

Other members. Genes: acpP (GQF02_01010, A0A845BJZ6)
